# Chromatin organisation > nucleosome remodeling > INO80 chromatin remodeling complex > component IES2

Organism: Solanum lycopersicum
Source: MapMan bin assignment (PLAZA 5.0)

Genes assigned to this bin (3):
- LOC101249962 (actin cytoskeleton-regulatory complex protein PAN1)
- LOC101265365 (uncharacterized LOC101265365)
- Solyc06g009600.2

Identifier: 12.4.3.5
Parent bin: Chromatin organisation > nucleosome remodeling > INO80 chromatin remodeling complex
